L-lysine biosynthesis via DAP pathway in Stenomitos frigidus ULC18

Class: Amino-acid biosynthesis. Proteins placed by automatic annotation (unreviewed entries).

Sub-pathway: (S)-tetrahydrodipicolinate from L-aspartate
Step 1 of 4: aspartate kinase (EC 2.7.2.4). Genes: C7B82_29955 (A0A2T1DTD6)
  L-aspartate + ATP = 4-phospho-L-aspartate + ADP [RHEA:23776]
Step 2 of 4: aspartate-semialdehyde dehydrogenase (EC 1.2.1.11). Genes: asd (C7B82_18430, A0A2T1E2P1)
  L-aspartate 4-semialdehyde + phosphate + NADP(+) = 4-phospho-L-aspartate + NADPH + H(+) [RHEA:24284]
Step 3 of 4: 4-hydroxy-tetrahydrodipicolinate synthase (EC 4.3.3.7). Genes: dapA (C7B82_18425, A0A2T1E2C1)
  L-aspartate 4-semialdehyde + pyruvate = (2S,4S)-4-hydroxy-2,3,4,5-tetrahydrodipicolinate + H2O + H(+) [RHEA:34171]
Step 4 of 4: 4-hydroxy-tetrahydrodipicolinate reductase (EC 1.17.1.8). Genes: dapB (C7B82_17130, A0A2T1E385)
  (S)-2,3,4,5-tetrahydrodipicolinate + NAD(+) + H2O = (2S,4S)-4-hydroxy-2,3,4,5-tetrahydrodipicolinate + NADH + H(+) [RHEA:35323]
  (S)-2,3,4,5-tetrahydrodipicolinate + NADP(+) + H2O = (2S,4S)-4-hydroxy-2,3,4,5-tetrahydrodipicolinate + NADPH + H(+) [RHEA:35331]

Sub-pathway: LL-2,6-diaminopimelate from (S)-tetrahydrodipicolinate (aminotransferase route)
Step 1 of 1: LL-diaminopimelate aminotransferase (EC 2.6.1.83). Genes: dapL (C7B82_21280, A0A2T1DZV8)
  (2S,6S)-2,6-diaminopimelate + 2-oxoglutarate = (S)-2,3,4,5-tetrahydrodipicolinate + L-glutamate + H2O + H(+) [RHEA:23988]

Sub-pathway: DL-2,6-diaminopimelate from LL-2,6-diaminopimelate
Step 1 of 1: diaminopimelate epimerase (EC 5.1.1.7). Genes: dapF (C7B82_29055, A0A2T1DTK5)
  (2S,6S)-2,6-diaminopimelate = meso-2,6-diaminopimelate [RHEA:15393]

Sub-pathway: L-lysine from DL-2,6-diaminopimelate
Step 1 of 1: diaminopimelate decarboxylase (EC 4.1.1.20). Genes: lysA (C7B82_05110, A0A2T1EIR1)
  meso-2,6-diaminopimelate + H(+) = L-lysine + CO2 [RHEA:15101]
